MapMan bin: RNA biosynthesis > RNA polymerase I-dependent transcription > TFIf basal transcription factor heterodimer > large subunit
Species: Citrus clementina
Database: MapMan bin assignment (PLAZA 5.0)
Identifier: 15.2.5.2
Parent bin: RNA biosynthesis > RNA polymerase I-dependent transcription > TFIf basal transcription factor heterodimer

Genes assigned to this bin (1):
- LOC18036939 (DNA-directed RNA polymerase I subunit RPA49)
